Organism: Alkalidesulfovibrio alkalitolerans DSM 16529. Proteins placed by automatic annotation (unreviewed entries).

Sub-pathway: L-glutamate 5-semialdehyde from L-glutamate
Step 1 of 2: glutamate 5-kinase (EC 2.7.2.11). Genes: proB (dsat_2116, S7TFP4)
  L-glutamate + ATP = L-glutamyl 5-phosphate + ADP [RHEA:14877]
Step 2 of 2: glutamate-5-semialdehyde dehydrogenase (EC 1.2.1.41). Genes: proA (dsat_1060, S7T4E1)
  L-glutamate 5-semialdehyde + phosphate + NADP(+) = L-glutamyl 5-phosphate + NADPH + H(+) [RHEA:19541]

Sub-pathway: L-proline from L-glutamate 5-semialdehyde
Step 1 of 1: pyrroline-5-carboxylate reductase (EC 1.5.1.2). Genes: proC (dsat_2640, S7UQL0)
  L-proline + NADP(+) = (S)-1-pyrroline-5-carboxylate + NADPH + 2 H(+) [RHEA:14109]
  L-proline + NAD(+) = (S)-1-pyrroline-5-carboxylate + NADH + 2 H(+) [RHEA:14105]

Pathway: L-proline biosynthesis (amino-acid biosynthesis) in Alkalidesulfovibrio alkalitolerans DSM 16529.
